Organism: Solanum lycopersicum
Source: MapMan bin assignment (PLAZA 5.0)

Genes assigned to this bin (2):
- LOC101254650 (uncharacterized LOC101254650)
- Solyc09g007060.2

MapMan bin: External stimuli response > gravity > sensing and signalling > ubiquitin protein ligase (SGR9)
Identifier: 26.3.1.1
Parent bin: External stimuli response > gravity > sensing and signalling
